MapMan bin: Solute transport > carrier-mediated transport > DMT superfamily > NST-TPT group > phosphometabolite transporter (KVAG)
Species: Brassica napus
Database: MapMan bin assignment (PLAZA 5.0)
Identifier: 24.2.1.1.2
Parent bin: Solute transport > carrier-mediated transport > DMT superfamily > NST-TPT group

Genes assigned to this bin (6):
A07p27910 A07p43000 A08p28780 C06p31160 C06p51640 C08p21140
